RNA degradation - Andreesenella formicacetica
KEGG pathway cfm03018
Organism: Andreesenella formicacetica (Prokaryotes > Bacteria > Clostridia > Andreesenella)
Projected from a reference pathway through KEGG orthologs, so not all of it need apply to this organism.
Class: Genetic Information Processing > Folding, sorting and degradation

## Genes
  BJL90_19705: phosphopyruvate hydratase [K01689; EC 4.2.1.11]
  BJL90_16290: polyribonucleotide nucleotidyltransferase [K00962; EC 2.7.7.8]
  BJL90_19685: ribonuclease R [K12573; EC 3.1.13.1]
  BJL90_18100: ATP-dependent RNA helicase [K05592; EC 5.6.2.7]
  BJL90_20185: DEAD/DEAH box helicase [K05592; EC 5.6.2.7]
  BJL90_19435: hypothetical protein [K05592; EC 5.6.2.7]
  BJL90_12405: ATP-dependent DNA helicase RecQ [K03654; EC 5.6.2.4]
  BJL90_06430: transcription termination factor Rho [K03628]
  BJL90_16210: ribonuclease Y [K18682; EC 3.1.-.-]
  BJL90_14770: ribonuclease J [K12574; EC 3.1.-.-]
  BJL90_01560: 6-phosphofructokinase [K00850; EC 2.7.1.11]
  BJL90_17935: molecular chaperone DnaK [K04043]
  BJL90_07460: chaperonin GroL [K04077; EC 5.6.1.7]
  BJL90_15730: RNA chaperone Hfq [K03666]
  BJL90_07115: RNA degradosome polyphosphate kinase [K00937; EC 2.7.4.1]
  BJL90_05965: polynucleotide adenylyltransferase [K00970; EC 2.7.7.19]
